Inositol phosphate metabolism in Desulfovibrionaceae bacterium CIM:MAG 900 (metagenomic species pangenome msp_0226)
Subsystem of Gut microbiome atlas model msp_0226, a genome-scale metabolic model of Desulfovibrionaceae bacterium CIM:MAG 900 (metagenomic species pangenome msp_0226). It holds 3 reactions.
The model file names no subsystems; reactions are grouped by the subsystem or pathway that their identifiers have in BiGG, VMH, KEGG or MetaCyc, so a group may be only a fragment of its pathway.

- H2O + Inositol 1-phosphate => Phosphate + H+ + L-Inositol in the cytosol. myo-Inositol 1-phosphate phosphahydrolase (EC 3.1.3.25), no gene assigned.
- H2O + Inositol 4-phosphate => Phosphate + H+ + L-Inositol in the cytosol. myo-Inositol 4-phosphate phosphahydrolase (EC 3.1.3.25), no gene assigned.
- H2O + Phytate => Phosphate + H+ + Inositol 1,2,3,5,6-pentakisphosphate in the cytosol. myo-Inositol-hexakisphosphate 6-phosphohydrolase (EC 3.1.3.26, 3.1.3.62), no gene assigned.